L-proline biosynthesis in Exilibacterium tricleocarpae

Class: Amino-acid biosynthesis. Proteins placed by automatic annotation (unreviewed entries).

Sub-pathway: L-glutamate 5-semialdehyde from L-glutamate
Step 1 of 2: glutamate 5-kinase (EC 2.7.2.11). Genes: proB (FKG94_19770, A0A545T2B9)
  L-glutamate + ATP = L-glutamyl 5-phosphate + ADP [RHEA:14877]
Step 2 of 2: glutamate-5-semialdehyde dehydrogenase (EC 1.2.1.41). Genes: proA (FKG94_23505, A0A545STG3)
  L-glutamate 5-semialdehyde + phosphate + NADP(+) = L-glutamyl 5-phosphate + NADPH + H(+) [RHEA:19541]

Sub-pathway: L-proline from L-glutamate 5-semialdehyde
Step 1 of 1: pyrroline-5-carboxylate reductase (EC 1.5.1.2). Genes: proC (FKG94_22795, A0A545SXD8)
  L-proline + NAD(+) = (S)-1-pyrroline-5-carboxylate + NADH + 2 H(+) [RHEA:14105]
  L-proline + NADP(+) = (S)-1-pyrroline-5-carboxylate + NADPH + 2 H(+) [RHEA:14109]
